Cell cycle organisation > DNA replication > elongation > DNA polymerase alpha complex > catalytic component POLA1
Dioscorea dumetorum, MapMan bin assignment (PLAZA 5.0)

Identifier: 13.2.3.1.1
Parent bin: Cell cycle organisation > DNA replication > elongation > DNA polymerase alpha complex

Genes assigned to this bin (2):
- DDU889G0024
- DDU879G0087
